UDP-alpha-D-xylose biosynthesis in Halobellus limi

Class: Nucleotide-sugar biosynthesis. Proteins placed by automatic annotation (unreviewed entries).

Other members. Genes: SAMN04488133_0692 (A0A1H5UQZ4)
